A KEGG organism pathway
Organism: Cutibacterium acnes TypeIA2 P.acn31 (Prokaryotes > Bacteria > Actinomycetota > Cutibacterium)
Genes are placed on KEGG's reference pathway by orthology. The organism may not use every step.

[Reaction sequence 1]
1) Propanoyl-CoA => (S)-Methylmalonyl-CoA. ATP + Propanoyl-CoA + HCO3- <=> ADP + Orthophosphate + (S)-Methylmalonyl-CoA (R01859, EC 6.4.1.3). Catalysed by acetyl-CoA/propionyl-CoA/long-chain acyl-CoA carboxylase, biotin carboxylase, biotin carboxyl carrier protein: TIA2EST36_08425; propionyl-CoA/long-chain acyl-CoA carboxylase carboxyl transferase subunit: TIA2EST36_08370.
2) (S)-Methylmalonyl-CoA <=> (R)-Methylmalonyl-CoA. (R)-Methylmalonyl-CoA <=> (S)-Methylmalonyl-CoA (R02765, EC 5.1.99.1). Catalysed by methylmalonyl-CoA/ethylmalonyl-CoA epimerase: TIA2EST36_05455.
3) (R)-Methylmalonyl-CoA <=> Succinyl-CoA (R00833, EC 5.4.99.2). Catalysed by methylmalonyl-CoA mutase: TIA2EST36_02975, TIA2EST36_02980.

[Further reactions]
3-Oxopropanoate => Acetyl-CoA. 3-Oxopropanoate + CoA + NAD+ <=> Acetyl-CoA + CO2 + NADH + H+ (R00705, EC 1.2.1.18, 1.2.1.27). Catalysed by malonate-semialdehyde dehydrogenase (acetylating) / methylmalonate-semialdehyde dehydrogenase: TIA2EST36_02255.
3-Oxopropanoate => Acetyl-CoA. 3-Oxopropanoate + CoA + NADP+ <=> Acetyl-CoA + CO2 + NADPH + H+ (R00706, EC 1.2.1.18). Catalysed by malonate-semialdehyde dehydrogenase (acetylating) / methylmalonate-semialdehyde dehydrogenase: TIA2EST36_02255.
(Z)-But-2-ene-1,2,3-tricarboxylate <=> (2S,3R)-3-Hydroxybutane-1,2,3-tricarboxylate. (2S,3R)-3-Hydroxybutane-1,2,3-tricarboxylate <=> (Z)-But-2-ene-1,2,3-tricarboxylate + H2O (R04425, EC 4.2.1.99). Catalysed by aconitate hydratase A / 2-methylisocitrate dehydratase: TIA2EST36_05250.
Thiamin diphosphate + 2-Oxobutanoate => 2-(alpha-Hydroxypropyl)thiamine diphosphate. 2-Oxobutanoate + Thiamin diphosphate <=> 2-(alpha-Hydroxypropyl)thiamine diphosphate + CO2 (R10996, EC 1.2.4.4). Catalysed by 2-oxoisovalerate dehydrogenase E1 component subunit alpha: TIA2EST36_10155; 2-oxoisovalerate dehydrogenase E1 component subunit beta: TIA2EST36_10150.
2-(alpha-Hydroxypropyl)thiamine diphosphate + Enzyme N6-(lipoyl)lysine <=> Enzyme N6-(S-propyldihydrolipoyl)lysine + Thiamin diphosphate (R10997, EC 1.2.4.4). Catalysed by 2-oxoisovalerate dehydrogenase E1 component subunit alpha: TIA2EST36_10155; 2-oxoisovalerate dehydrogenase E1 component subunit beta: TIA2EST36_10150.
Enzyme N6-(S-propyldihydrolipoyl)lysine => Enzyme N6-(dihydrolipoyl)lysine + Propanoyl-CoA. Propanoyl-CoA + Enzyme N6-(dihydrolipoyl)lysine <=> CoA + Enzyme N6-(S-propyldihydrolipoyl)lysine (R10998, EC 2.3.1.168). Catalysed by 2-oxoisovalerate dehydrogenase E2 component (dihydrolipoyl transacylase): TIA2EST36_10145.
Enzyme N6-(dihydrolipoyl)lysine => Enzyme N6-(lipoyl)lysine. Enzyme N6-(dihydrolipoyl)lysine + NAD+ <=> Enzyme N6-(lipoyl)lysine + NADH + H+ (R07618, EC 1.8.1.4). Catalysed by dihydrolipoyl dehydrogenase: TIA2EST36_06080.
Acetyl-CoA => Malonyl-CoA. ATP + Acetyl-CoA + HCO3- <=> ADP + Orthophosphate + Malonyl-CoA (R00742, EC 6.4.1.2). Catalysed by acetyl-CoA/propionyl-CoA/long-chain acyl-CoA carboxylase, biotin carboxylase, biotin carboxyl carrier protein: TIA2EST36_08425.
Malonyl-CoA <=> Acetyl-CoA. Malonyl-CoA + Pyruvate <=> Acetyl-CoA + Oxaloacetate (R00353, EC 2.1.3.1). Catalysed by methylmalonyl-CoA carboxyltransferase 5S subunit: TIA2EST36_09805; methylmalonyl-CoA carboxyltransferase 12S subunit: TIA2EST36_09795, TIA2EST36_09800; methylmalonyl-CoA carboxyltransferase 1.3S subunit: TIA2EST36_09790.
(S)-Methylmalonyl-CoA <=> Propanoyl-CoA. (S)-Methylmalonyl-CoA + Pyruvate <=> Propanoyl-CoA + Oxaloacetate (R00930, EC 2.1.3.1). Catalysed by methylmalonyl-CoA carboxyltransferase 5S subunit: TIA2EST36_09805.
(S)-Methylmalonate semialdehyde => Propanoyl-CoA. (S)-Methylmalonate semialdehyde + CoA + NAD+ <=> Propanoyl-CoA + CO2 + NADH + H+ (R00935, EC 1.2.1.27). Catalysed by malonate-semialdehyde dehydrogenase (acetylating) / methylmalonate-semialdehyde dehydrogenase: TIA2EST36_02255.
Succinate <=> Succinyl-CoA. ATP + Succinate + CoA <=> ADP + Orthophosphate + Succinyl-CoA (R00405, EC 6.2.1.5). Catalysed by succinyl-CoA synthetase alpha subunit: TIA2EST36_08600; succinyl-CoA synthetase beta subunit: sucC (TIA2EST36_08605).
2-Hydroxybutanoic acid <=> 2-Oxobutanoate. 2-Hydroxybutanoic acid + NAD+ <=> 2-Oxobutanoate + NADH + H+ (R01000, EC 1.1.1.27). Catalysed by L-lactate dehydrogenase: TIA2EST36_00070, TIA2EST36_04390, TIA2EST36_09545.

This pathway is Propanoate metabolism - Cutibacterium acnes TypeIA2 P.acn31.
KEGG pathway pax00640
Class: Metabolism > Carbohydrate metabolism
